Fatty acid beta-oxidation in Leptotrombidium deliense

Class: Lipid metabolism. Proteins placed by automatic annotation (unreviewed entries).

Member: enoyl-CoA hydratase (EC 4.2.1.17); 3-hydroxyacyl-CoA dehydrogenase (EC 1.1.1.35); long-chain-3-hydroxyacyl-CoA dehydrogenase (EC 1.1.1.211). Genes: B4U80_11573 (A0A443SR30)
  a (3S)-3-hydroxyacyl-CoA = a (2E)-enoyl-CoA + H2O [RHEA:16105]
  a (3S)-3-hydroxyacyl-CoA + NAD(+) = a 3-oxoacyl-CoA + NADH + H(+) [RHEA:22432]
  a 4-saturated-(3S)-3-hydroxyacyl-CoA = a (3E)-enoyl-CoA + H2O [RHEA:20724]
  (3S)-hydroxyhexadecanoyl-CoA + NAD(+) = 3-oxohexadecanoyl-CoA + NADH + H(+) [RHEA:31159]
  (3S)-hydroxydecanoyl-CoA + NAD(+) = 3-oxodecanoyl-CoA + NADH + H(+) [RHEA:31187]
  (3S)-hydroxyoctanoyl-CoA + NAD(+) = 3-oxooctanoyl-CoA + NADH + H(+) [RHEA:31195]
  (3S)-hydroxyhexadecanoyl-CoA = (2E)-hexadecenoyl-CoA + H2O [RHEA:31163]
  (3S)-3-hydroxydodecanoyl-CoA + NAD(+) = 3-oxododecanoyl-CoA + NADH + H(+) [RHEA:31179]
  (3S)-hydroxytetradecanoyl-CoA + NAD(+) = 3-oxotetradecanoyl-CoA + NADH + H(+) [RHEA:31167]
  (3S)-3-hydroxydodecanoyl-CoA = (2E)-dodecenoyl-CoA + H2O [RHEA:31075]
  (3S)-hydroxyoctanoyl-CoA = (2E)-octenoyl-CoA + H2O [RHEA:31199]
  1'-[1,2-di-(9Z,12Z-octadecadienoyl)-sn-glycero-3-phospho]-3'-[1-(9Z,12Z-octadecadienoyl)-sn-glycero-3-phospho]-glycerol + (9Z,12Z)-octadecadienoyl-CoA = 1',3'-bis-[1,2-di-(9Z,12Z-octadecadienoyl)-sn-glycero-3-phospho]-glycerol + CoA [RHEA:43672]
  1'-[1,2-di-(9Z,12Z-octadecadienoyl)-sn-glycero-3-phospho]-3'-[1-(9Z,12Z-octadecadienoyl)-sn-glycero-3-phospho]-glycerol + hexadecanoyl-CoA = 1'-[1,2-di-(9Z,12Z-octadecadienoyl)-sn-glycero-3-phospho]-3'-[1-(9Z,12Z-octadecadienoyl)-2-hexadecanoyl-sn-glycero-3-phospho]-glycerol + CoA [RHEA:43680]
  a long-chain (3S)-3-hydroxy fatty acyl-CoA + NAD(+) = a long-chain 3-oxo-fatty acyl-CoA + NADH + H(+) [RHEA:52656]
  1'-[1,2-di-(9Z,12Z-octadecadienoyl)-sn-glycero-3-phospho]-3'-[1-(9Z,12Z-octadecadienoyl)-sn-glycero-3-phospho]-glycerol + (9Z)-octadecenoyl-CoA = 1'-[1,2-di-(9Z,12Z-octadecadienoyl)-sn-glycero-3-phospho]-3'-[1-(9Z,12Z-octadecadienoyl)-2-(9Z-octadecenoyl)-sn-glycero-3-phospho]-glycerol + CoA [RHEA:43676]
Member. Genes: B4U80_12551 (A0A443RSH7)
  4,8-dimethylnonanoyl-CoA + (R)-carnitine = O-4,8-dimethylnonanoyl-(R)-carnitine + CoA [RHEA:44860]
Member. Genes: B4U80_11087 (A0A443SPV8)
  (3E,5Z)-octadienoyl-CoA = (2E,4E)-octadienoyl-CoA [RHEA:45244]
  (3E,5Z,8Z,11Z,14Z)-eicosapentaenoyl-CoA = (2E,4E,8Z,11Z,14Z)-eicosapentaenoyl-CoA [RHEA:45224]
Other members. Genes: B4U80_04669 (A0A443RUV8), B4U80_08930 (A0A443SQA3)
